Carotenoid biosynthesis - Oxalobacter formigenes
KEGG pathway ofo00906
Organism: Oxalobacter formigenes (Prokaryotes > Bacteria > Betaproteobacteria > Oxalobacter)
The steps and any description are KEGG's general ones. This genome's genes are matched to them by orthology.
Class: Metabolism > Metabolism of terpenoids and polyketides

## Reactions
Geranylgeranyl diphosphate => Prephytoene diphosphate. 2 Geranylgeranyl diphosphate <=> Diphosphate + Prephytoene diphosphate (R02065, EC 2.5.1.32). Catalysed by 15-cis-phytoene synthase: crtB_1 (BRW83_1189).
Prephytoene diphosphate => 15-cis-Phytoene. Prephytoene diphosphate <=> Diphosphate + 15-cis-Phytoene (R04218, EC 2.5.1.32). Catalysed by 15-cis-phytoene synthase: crtB_1.
Prephytoene diphosphate => 15-cis-Phytoene. Prephytoene diphosphate <=> all-trans-Phytoene + Diphosphate (R07270, EC 2.5.1.32). Catalysed by 15-cis-phytoene synthase: crtB_1.
